A KEGG organism pathway
Organism: Sphingomonas alpina (Prokaryotes > Bacteria > Alphaproteobacteria > Sphingomonas)
Genes are placed on KEGG's reference pathway by orthology. The organism may not use every step.

[Reactions]
- 1-Acyl-sn-glycerol 3-phosphate => Phosphatidate. Phosphatidate + CoA <=> 1-Acyl-sn-glycerol 3-phosphate + Acyl-CoA (R02241, EC 2.3.1.51). Catalysed by 1-acyl-sn-glycerol-3-phosphate acyltransferase: H3Z74_20225.
- 1,2-Diacyl-sn-glycerol => Triacylglycerol. Triacylglycerol + CoA <=> 1,2-Diacyl-sn-glycerol + Acyl-CoA (R02251, EC 2.3.1.20). Catalysed by wax synthase / diacylglycerol O-acyltransferase: H3Z74_11275.
- Glycerol => sn-Glycerol 3-phosphate. ATP + Glycerol <=> ADP + sn-Glycerol 3-phosphate (R00847, EC 2.7.1.30). Catalysed by glycerol kinase: H3Z74_10915.
- Acyl phosphate + sn-Glycerol 3-phosphate => 1-Acyl-sn-glycerol 3-phosphate. Acyl phosphate + sn-Glycerol 3-phosphate <=> 1-Acyl-sn-glycerol 3-phosphate + Orthophosphate (R12241, EC 2.3.1.275). Catalysed by acyl phosphate:glycerol-3-phosphate acyltransferase: plsY (H3Z74_01225), plsY (H3Z74_22220).
- Digalactosyl-diacylglycerol => 1,2-Diacyl-3-beta-D-galactosyl-sn-glycerol. Digalactosyl-diacylglycerol + H2O <=> 1,2-Diacyl-3-beta-D-galactosyl-sn-glycerol + D-Galactose (R04470, EC 3.2.1.22). Catalysed by alpha-galactosidase: H3Z74_00375, H3Z74_23435.
- 1,2-Diacyl-sn-glycerol => 1,2-Diacyl-3-alpha-D-glucosyl-sn-glycerol. UDP-glucose + 1,2-Diacyl-sn-glycerol <=> UDP + 1,2-Diacyl-3-alpha-D-glucosyl-sn-glycerol (R10850, EC 2.4.1.337). Catalysed by 1,2-diacylglycerol 3-alpha-glucosyltransferase/glucuronosyltransferase: H3Z74_02565.
- D-Glyceraldehyde <=> D-Glycerate. D-Glyceraldehyde + NAD+ + H2O <=> D-Glycerate + NADH + H+ (R01752, EC 1.2.1.3). Catalysed by aldehyde dehydrogenase (NAD+): H3Z74_12020.
- Acyl-[acyl-carrier protein] => Acyl phosphate. Acyl-[acyl-carrier protein] + Orthophosphate <=> Acyl phosphate + Acyl-carrier protein (R12240, EC 2.3.1.274). Catalysed by phosphate acyltransferase: plsX (H3Z74_21365).

Name of this pathway: Glycerolipid metabolism - Sphingomonas alpina
KEGG pathway spap00561
Class: Metabolism > Lipid metabolism
